Coenzyme A biosynthesis in Halarcobacter ebronensis

Class: Cofactor biosynthesis. Proteins placed by automatic annotation (unreviewed entries).

Sub-pathway: CoA from (R)-pantothenate
Step 1 of 5: pantothenate kinase (EC 2.7.1.33). Genes: coaX (CRV07_06295, A0A4Q1AVS9)
  (R)-pantothenate + ATP = (R)-4'-phosphopantothenate + ADP + H(+) [RHEA:16373]
Step 3 of 5: phosphopantothenoylcysteine decarboxylase (EC 4.1.1.36); phosphopantothenate--cysteine ligase (CTP) (EC 6.3.2.5). Genes: coaBC (CRV07_07215, A0A4Q1ALH1)
  N-[(R)-4-phosphopantothenoyl]-L-cysteine + H(+) = (R)-4'-phosphopantetheine + CO2 [RHEA:16793]
  (R)-4'-phosphopantothenate + L-cysteine + CTP = N-[(R)-4-phosphopantothenoyl]-L-cysteine + CMP + diphosphate + H(+) [RHEA:19397]
Step 4 of 5: pantetheine-phosphate adenylyltransferase (EC 2.7.7.3). Genes: coaD (CRV07_04225, A0A4Q1AU74)
  (R)-4'-phosphopantetheine + ATP + H(+) = 3'-dephospho-CoA + diphosphate [RHEA:19801]
Step 5 of 5: dephospho-CoA kinase (EC 2.7.1.24). Genes: coaE (CRV07_01685, A0A4Q1ARS6)
  3'-dephospho-CoA + ATP = ADP + CoA + H(+) [RHEA:18245]
